Folate biosynthesis in Thalassiosira pseudonana CCMP1335
Subsystem of Path2Models BMID000000140726, a genome-scale metabolic model of Thalassiosira pseudonana CCMP1335. It holds 24 reactions and 12 genes.
The model assigns no subsystems; reactions are grouped by the KEGG pathway of their KEGG reaction, so a group may be only a fragment of its pathway. Arrows are two-way because the pipeline did not curate directions.

- H(+) + NADPH + folate <=> dihydrofolate(2-) + NADP(+) in the intracellular. dihydrofolate:NADP+ oxidoreductase (EC 1.5.1.3), encoded by TMS1.
- H(+) + NADH(2-) + dihydrofolate(2-) <=> (6S)-5,6,7,8-tetrahydrofolate + NAD(+) in the intracellular. 5,6,7,8-tetrahydrofolate:NAD+ oxidoreductase (EC 1.5.1.3), encoded by TMS1.
- H(+) + NADH(2-) + folate <=> dihydrofolate(2-) + NAD(+) in the intracellular. dihydrofolate:NAD+ oxidoreductase (EC 1.5.1.3), encoded by TMS1.
- H(+) + dihydrofolate(2-) + NADPH <=> NADP(+) + (6S)-5,6,7,8-tetrahydrofolate in the intracellular. 5,6,7,8-tetrahydrofolate:NADP+ oxidoreductase (EC 1.5.1.3), encoded by TMS1.
- 2 H(+) + 2 NADPH + folate <=> 2 NADP(+) + (6S)-5,6,7,8-tetrahydrofolate in the intracellular. 5,6,7,8-tetrahydrofolate:NADP+ oxidoreductase (EC 1.5.1.3), encoded by TMS1.
- H(+) + 6-pyruvoyl-5,6,7,8-tetrahydropterin + NADPH <=> 6-lactoyl-5,6,7,8-tetrahydropterin + NADP(+) in the intracellular. 6-Lactoyl-5,6,7,8-tetrahydropterin:NADP+ 2'-oxidoreductase (EC 1.1.1.153, 1.1.1.220), encoded by SPR1.
- 5,6,7,8-tetrahydrobiopterin + NADP(+) <=> H(+) + 6-lactoyl-5,6,7,8-tetrahydropterin + NADPH in the intracellular. Tetrahydrobiopterin:NADP+ oxidoreductase (EC 1.1.1.153, 1.1.1.325), encoded by SPR1.
- 5,6,7,8-tetrahydrobiopterin + NADP(+) <=> H(+) + D-erythro-7,8-dihydrobiopterin + NADPH in the intracellular. 5,6,7,8-tetrahydrobiopterin:NADP+ oxidoreductase (EC 1.14.16.1, 1.5.1.3, 1.5.1.34), encoded by THAPSDRAFT_269710.
- 5,6,7,8-tetrahydrobiopterin + NAD(+) <=> H(+) + NADH(2-) + D-erythro-7,8-dihydrobiopterin in the intracellular. 5,6,7,8-tetrahydrobiopterin:NAD+ oxidoreductase (EC 1.5.1.34), encoded by THAPSDRAFT_269710.
- 2 H(+) + 2 NADH(2-) + folate <=> (6S)-5,6,7,8-tetrahydrofolate + 2 NAD(+) in the intracellular. 5,6,7,8-tetrahydrofolate:NAD+ oxidoreductase (EC 1.5.1.3), encoded by TMS1.
- ATP + (6S)-5,6,7,8-tetrahydrofolate + L-glutamate <=> a tetrahydrofolate-glutamate + ADP + phosphate in the intracellular. Tetrahydrofolate:L-glutamate gamma-ligase (ADP-forming) (EC 6.3.2.17), encoded by FGS1 or THAPSDRAFT_bd460.
- H(+) + dihydrofolate(2-) + ADP + phosphate <=> ATP + L-glutamate + 7,8-dihydropteroate in the intracellular. 7,8-dihydropteroate:L-glutamate ligase (ADP-forming) (EC 6.3.2.12, 6.3.2.17), encoded by FGS1 or THAPSDRAFT_bd460.
- 2-Amino-4-hydroxy-6-hydroxymethyl-7,8-dihydropteridine diphosphate + 4-aminobenzoate <=> diphosphate(3-) + 7,8-dihydropteroate in the intracellular. 2-amino-4-hydroxy-6-hydroxymethyl-7,8-dihydropteridine-diphosphate:4-aminobenzoate 2-amino-4-hydroxydihydropteridine-6-methenyltransferase (EC 2.5.1.15), encoded by DPS1.
- H2O + 7,8-dihydropteroate <=> 4-aminobenzoate + 2-amino-6-(hydroxymethyl)-7,8-dihydropteridin-4-ol in the intracellular. 2-amino-4-hydroxy-6-hydroxymethyl-7,8-dihydropteridine:4-aminobenzoate 2-amino-4-hydroxydihydropteridine-6-methenyltransferase (EC 2.5.1.15), encoded by DPS1.
- H(+) + 2-Amino-4-hydroxy-6-hydroxymethyl-7,8-dihydropteridine diphosphate + AMP <=> ATP + 2-amino-6-(hydroxymethyl)-7,8-dihydropteridin-4-ol in the intracellular. ATP:2-amino-4-hydroxy-6-hydroxymethyl-7,8-dihydropteridine 6'-pyrophosphotransferase (EC 2.7.6.3), encoded by DPS1.
- H2O + GTP <=> diphosphate(3-) + cyclic pyranopterin monophosphate hydrate in the intracellular. GTP 8,9-lyase (cyclic pyranopterin monophosphate-forming) (EC 4.1.99.18), encoded by THAPSDRAFT_39516.
- cyclic pyranopterin monophosphate hydrate + 2 a sulfur acceptor <=> Molybdopterin in the intracellular. R09395, encoded by THAPS_38193.
- chorismate(2-) + L-glutamine zwitterion <=> 4-amino-4-deoxychorismate(1-) + L-glutamate in the intracellular. chorismate:L-glutamine aminotransferase (EC 2.6.1.85), encoded by THAPSDRAFT_261908.
- Tetrahydrofolyl-[Glu](n) + ATP + L-glutamate <=> Tetrahydrofolyl-[Glu](n) + ADP + phosphate in the intracellular. Tetrahydrofolyl-[Glu](n):L-glutamate gamma-ligase (ADP-forming) (EC 6.3.2.17), encoded by FGS1 or THAPSDRAFT_bd460.
- H(+) + H2O + 7,8-dihydroneopterin 3'-triphosphate(4-) <=> 2,5-Diamino-6-(5'-triphosphoryl-3',4'-trihydroxy-2'-oxopentyl)- amino-4-oxopyrimidine in the intracellular. 2-Amino-4-hydroxy-6-(erythro-1,2,3-trihydroxypropyl) dihydropteridine triphosphate hydrolase (EC 3.5.4.16), encoded by THAPSDRAFT_26931.
- H(+) + triaminopyrimidine triphosphate <=> 2,5-Diamino-6-(5'-triphosphoryl-3',4'-trihydroxy-2'-oxopentyl)- amino-4-oxopyrimidine in the intracellular. 2,5-Diaminopyrimidine nucleoside triphosphate mutase (EC 3.5.4.16), encoded by THAPSDRAFT_26931.
- H(+) + H2O + GTP <=> Formamidopyrimidine nucleoside triphosphate in the intracellular. GTP 8,9-hydrolase (EC 3.5.4.16), encoded by THAPSDRAFT_26931.
- H2O + Formamidopyrimidine nucleoside triphosphate <=> 2 H(+) + formate + triaminopyrimidine triphosphate in the intracellular. formamidopyrimidine nucleoside triphosphate amidohydrolase (EC 3.5.4.16), encoded by THAPSDRAFT_26931.
- 3 H2O + 7,8-dihydroneopterin 3'-triphosphate(4-) <=> 2 H(+) + 3 phosphate + 7,8-dihydroneopterin in the intracellular. 2-Amino-4-hydroxy-6-(erythro-1,2,3-trihydroxypropyl) dihydropteridine triphosphate phosphohydrolase (alkaline optimum) (EC 3.1.3.1), encoded by THAPSDRAFT_11637 or THAPSDRAFT_16952.

Genes: TMS1, THAPSDRAFT_261908, SPR1, FGS1, THAPSDRAFT_bd460, DPS1, THAPSDRAFT_269710, THAPSDRAFT_26931, THAPSDRAFT_11637, THAPSDRAFT_16952, THAPSDRAFT_39516, THAPS_38193